Pathway: Exopolysaccharide biosynthesis - Pseudomonas vesperimontis
KEGG pathway pvq00543
Organism: Pseudomonas vesperimontis (Prokaryotes > Bacteria > other Gammaproteobacteria > Pseudomonas)
Derived from the reference map by orthology, which does not show that the pathway is active here.
Only part of this genome's gene assignments is listed here.
Class: Metabolism > Glycan biosynthesis and metabolism

Extracellular polysaccharides or exopolysaccharides (EPS) are diverse macromolecules synthesized by microorganisms and secreted into the surrounding environment. Major parts of biofilms for bacterial communities are formed by exopolysaccharides, such as colonic acid, alginate, Psl polysaccharide, poly-N-acetyl-glucosamine and vibrio polysaccharide. Other examples of EPSs include amylovoran and stewartan in plant-pathogenic bacteria, as well as industrially used xanthan.

Genes:
* cysE (WOB24_13525): serine O-acetyltransferase [K00640; EC 2.3.1.30]
